MapMan bin: Cell cycle organisation > germline development
Species: Solanum tuberosum
Database: MapMan bin assignment (PLAZA 5.0)
Identifier: 13.7
Parent bin: Cell cycle organisation
Child terms with annotated genes: Cell cycle organisation > germline development > male germ cell division (3); Cell cycle organisation > germline development > gamete fusion (5); Cell cycle organisation > germline development > central cell fertilization (1); Cell cycle organisation > germline development > embryogenesis (7)

Cell cycle organisation > germline development > male germ cell division (3):
- LOC107058224 (zinc finger protein ZAT3-like)
- LOC102581309 (transcription factor MYB24-like)
- LOC102584038 (zinc finger protein ZAT3-like)

Cell cycle organisation > germline development > gamete fusion (5):
- LOC102580184 (egg cell-secreted protein 1.2-like)
- LOC102591030 (uncharacterized LOC102591030)
- PGSC0003DMG400003995
- PGSC0003DMG400003996
- PGSC0003DMG401024894

Cell cycle organisation > germline development > central cell fertilization (1):
- LOC102578335 (omega-hydroxypalmitate O-feruloyl transferase)

Cell cycle organisation > germline development > embryogenesis (7):
- LOC102582693 (E3 ubiquitin-protein ligase RHF2A-like)
- LOC102583355 (E3 ubiquitin-protein ligase RHF2A)
- LOC102583410 (E3 ubiquitin-protein ligase RHF1A-like)
- LOC102590573 (E3 ubiquitin-protein ligase RHF2A-like)
- LOC102594875 (E3 ubiquitin-protein ligase RHF2A-like)
- PGSC0003DMG400000983
- PGSC0003DMG400018767
